One subsystem of AGORA2 Lactobacillus kunkeei MP2, a genome-scale metabolic model of Lactobacillus kunkeei MP2, version 2.01: 4 reactions and 2 genes.
Reactions are grouped by the subsystem they have in other AGORA2 strains.

1. Dimethylallyltranstransferase, EC 2.5.1.1
   Dimethylallyl diphosphate + Isopentenyl diphosphate → Geranyl diphosphate + Diphosphate  (cytoplasm)
   Genes: unknown genes and Lactobacillus_kunkeei_MP2__.RAST.CDS.1251
   Rhea 22411; KEGG R01658; MetaNetX MNXR97512

2. Geranyltranstransferase, EC 2.5.1.10
   Geranyl diphosphate + Isopentenyl diphosphate → Farnesyl diphosphate + Diphosphate  (cytoplasm)
   Genes: unknown genes and Lactobacillus_kunkeei_MP2__.RAST.CDS.1251
   Rhea 19364; KEGG R02003; MetaNetX MNXR99634

3. Farnesyltranstransferase (Trans, Trans, Cis-Geranylgeranyl Diphosphate-Generating), EC 2.5.1.-
   Farnesyl diphosphate + Isopentenyl diphosphate → Diphosphate + trans,trans,cis-Geranylgeranyl diphosphate  (cytoplasm)
   Genes: Lactobacillus_kunkeei_MP2__.RAST.CDS.1129
   MetaNetX MNXR99666

4. (R)-Mevalonate:NADP+ Oxidoreductase (Coa Acylating), EC 1.1.1.34
   Coenzyme A + (R)-mevalonate + 2 Nicotinamide adenine dinucleotide phosphate ⇌ 2 proton + Hydroxymethylglutaryl-CoA + 2 Nicotinamide adenine dinucleotide phosphate - reduced  (cytoplasm)
   MetaNetX MNXR2981

Genes: Lactobacillus_kunkeei_MP2__.RAST.CDS.1251, Lactobacillus_kunkeei_MP2__.RAST.CDS.1129

Subsystem: Cholesterol metabolism